# Amino sugar and nucleotide sugar metabolism - Neptunomonas concharum
KEGG pathway ncu00520
Organism: Neptunomonas concharum (Prokaryotes > Bacteria > other Gammaproteobacteria > Neptunomonas)
Projected from a reference pathway through KEGG orthologs, so not all of it need apply to this organism.
Class: Metabolism > Glycan biosynthesis and metabolism

## UDP-MurNAc biosynthesis, Fru-6P => UDP-MurNAc (module M00995, complete in this genome)
1) D-Fructose 6-phosphate => D-Glucosamine 6-phosphate. L-Glutamine + D-Fructose 6-phosphate <=> L-Glutamate + D-Glucosamine 6-phosphate (R00768, EC 2.6.1.16). Catalysed by glutamine---fructose-6-phosphate transaminase (isomerizing): glmS (F0U83_16760).
2) D-Glucosamine 6-phosphate <=> alpha-D-Glucosamine 1-phosphate. alpha-D-Glucosamine 1-phosphate <=> D-Glucosamine 6-phosphate (R02060, EC 5.4.2.10). Catalysed by phosphoglucosamine mutase: glmM (F0U83_15270).
3) alpha-D-Glucosamine 1-phosphate => N-Acetyl-alpha-D-glucosamine 1-phosphate. Acetyl-CoA + alpha-D-Glucosamine 1-phosphate <=> CoA + N-Acetyl-alpha-D-glucosamine 1-phosphate (R05332, EC 2.3.1.157). Catalysed by bifunctional UDP-N-acetylglucosamine pyrophosphorylase / glucosamine-1-phosphate N-acetyltransferase: glmU (F0U83_16765).
4) N-Acetyl-alpha-D-glucosamine 1-phosphate => UDP-N-acetyl-alpha-D-glucosamine. UTP + N-Acetyl-alpha-D-glucosamine 1-phosphate <=> Diphosphate + UDP-N-acetyl-alpha-D-glucosamine (R00416, EC 2.7.7.23). Catalysed by bifunctional UDP-N-acetylglucosamine pyrophosphorylase / glucosamine-1-phosphate N-acetyltransferase: glmU.
5) UDP-N-acetyl-alpha-D-glucosamine => UDP-N-acetyl-3-(1-carboxyvinyl)-D-glucosamine. Phosphoenolpyruvate + UDP-N-acetyl-alpha-D-glucosamine <=> UDP-N-acetyl-3-(1-carboxyvinyl)-D-glucosamine + Orthophosphate (R00660, EC 2.5.1.7). Catalysed by UDP-N-acetylglucosamine 1-carboxyvinyltransferase: murA (F0U83_12355).
6) UDP-N-acetyl-3-(1-carboxyvinyl)-D-glucosamine => UDP-N-acetylmuramate. UDP-N-acetylmuramate + NAD+ <=> UDP-N-acetyl-3-(1-carboxyvinyl)-D-glucosamine + NADH + H+ (R03191, EC 1.3.1.98). Catalysed by UDP-N-acetylmuramate dehydrogenase: murB (F0U83_06675). Alternatively: UDP-N-acetylmuramate + NADP+ <=> UDP-N-acetyl-3-(1-carboxyvinyl)-D-glucosamine + NADPH + H+ (R03192, EC 1.3.1.98). Catalysed by UDP-N-acetylmuramate dehydrogenase: murB.

## UDP-MurNAc biosynthesis, anhMurNAc => UDP-MurNAc (module M00996, complete in this genome)
1) 1,6-Anhydro-N-acetyl-beta-muramate => N-Acetylmuramic acid 6-phosphate. ATP + 1,6-Anhydro-N-acetyl-beta-muramate + H2O <=> ADP + N-Acetylmuramic acid 6-phosphate (R12755, EC 2.7.1.170). Catalysed by anhydro-N-acetylmuramic acid kinase: F0U83_15075.
2) N-Acetylmuramic acid 6-phosphate => N-Acetylmuramate. N-Acetylmuramic acid 6-phosphate + H2O <=> N-Acetylmuramate + Orthophosphate (R11785, EC 3.1.3.105). Catalysed by N-acetyl-D-muramate 6-phosphate phosphatase: F0U83_04155.
3) N-Acetylmuramate => N-Acetylmuramic acid alpha-1-phosphate. N-Acetylmuramate + ATP <=> N-Acetylmuramic acid alpha-1-phosphate + ADP (R11024, EC 2.7.1.221). Catalysed by N-acetylmuramate 1-kinase: F0U83_03810.
4) N-Acetylmuramic acid alpha-1-phosphate => UDP-N-acetylmuramate. N-Acetylmuramic acid alpha-1-phosphate + UTP <=> UDP-N-acetylmuramate + Diphosphate (R11025, EC 2.7.7.99). Catalysed by N-acetyl-alpha-D-muramate 1-phosphate uridylyltransferase: F0U83_03815.

## UDP-GlcA/GalA biosynthesis, UDP-Glc => UDP-GlcA => UDP-GalA (module M00999, complete in this genome)
1) UDP-glucose => UDP-glucuronate. UDP-glucose + H2O + 2 NAD+ <=> UDP-glucuronate + 2 NADH + 2 H+ (R00286, EC 1.1.1.22). Catalysed by UDPglucose 6-dehydrogenase: F0U83_04315, F0U83_04340.
2) UDP-glucuronate <=> UDP-D-galacturonate (R01385, EC 5.1.3.6). Catalysed by UDP-glucuronate 4-epimerase: F0U83_04285, F0U83_15395.

## UDP-Glc biosynthesis, Glc => UDP-Glc (module M00549, partly present)
1) alpha-D-Glucose => alpha-D-Glucose 6-phosphate. Reaction R01786 or R02189. No gene is listed for this step.
2) alpha-D-Glucose 6-phosphate <=> D-Glucose 1-phosphate. D-Glucose 1-phosphate <=> alpha-D-Glucose 6-phosphate (R00959, EC 5.4.2.2). Catalysed by phosphoglucomutase: F0U83_09375; phosphomannomutase / phosphoglucomutase: F0U83_14840.
3) D-Glucose 1-phosphate <=> UDP-glucose. UTP + D-Glucose 1-phosphate <=> Diphosphate + UDP-glucose (R00289, EC 2.7.7.9). Catalysed by UTP--glucose-1-phosphate uridylyltransferase: galU (F0U83_04350).

## GDP-Man biosynthesis, Man => GDP-Man (module M01015, partly present)
1) D-Mannose => D-Mannose 6-phosphate. Reaction R01326. No gene is listed for this step.
2) D-Mannose 6-phosphate <=> D-Mannose 1-phosphate (R01818, EC 5.4.2.8). Catalysed by phosphomannomutase / phosphoglucomutase: F0U83_14840.
3) D-Mannose 1-phosphate <=> GDP-mannose. GTP + D-Mannose 1-phosphate <=> Diphosphate + GDP-mannose (R00885, EC 2.7.7.13). Catalysed by mannose-1-phosphate guanylyltransferase: F0U83_04320.

## Further reactions
- UDP-glucose <=> UDP-alpha-D-galactose (R00291, EC 5.1.3.2). Catalysed by UDP-glucose 4-epimerase: galE (F0U83_04325).
- UDP-N-acetyl-alpha-D-glucosamine <=> UDP-N-acetyl-D-galactosamine (R00418, EC 5.1.3.7). Catalysed by UDP-N-acetylglucosamine/UDP-N-acetyl-alpha-D-glucosaminouronate 4-epimerase: F0U83_03855.
- N-Acetyl-D-glucosamine => N-Acetyl-alpha-D-glucosamine 1-phosphate. N-Acetyl-D-glucosamine + ATP <=> N-Acetyl-alpha-D-glucosamine 1-phosphate + ADP (R08968, EC 2.7.1.162, 2.7.1.-). Catalysed by N-acetylmuramate 1-kinase: F0U83_03810.
- Chitobiose => N-Acetyl-D-glucosamine. Chitobiose + H2O <=> 2 N-Acetyl-D-glucosamine (R00022, EC 3.2.1.52). Catalysed by beta-N-acetylhexosaminidase: nagZ (F0U83_06520).
- alpha-D-Glucose 6-phosphate <=> beta-D-Fructose 6-phosphate (R02740, EC 5.3.1.9). Catalysed by glucose-6-phosphate isomerase: F0U83_04345.
- alpha-D-Glucose 6-phosphate <=> D-Fructose 6-phosphate (R13199, EC 5.3.1.9). Catalysed by glucose-6-phosphate isomerase: F0U83_04345.
- D-Glucose 1-phosphate => dTDP-glucose. dTTP + D-Glucose 1-phosphate <=> Diphosphate + dTDP-glucose (R02328, EC 2.7.7.24). Catalysed by glucose-1-phosphate thymidylyltransferase: rfbA (F0U83_03600).

## Modules complete in this genome
- UDP-GlcNAc biosynthesis, prokaryotes, Fru-6P => UDP-GlcNAc (M00909)
- UDP-MurNAc biosynthesis, Fru-6P => UDP-MurNAc (M00995)
- UDP-GlcA/GalA biosynthesis, UDP-Glc => UDP-GlcA => UDP-GalA (M00999)
- UDP-MurNAc biosynthesis, anhMurNAc => UDP-MurNAc (M00996)
